Clusters of the STRING functional association network
Organism: Paenarthrobacter nicotinovorans

Mostly uncharacterized, incl. PIN domain, and CHAP domain: GAT86609.1, GAT86610.1, GAT86611.1, GAT88220.1, GAT88222.1, GAT88223.1, GAT88224.1, GAT88225.1, GAT88226.1, GAT88227.1, GAT88228.1, GAT88229.1, GAT88231.1, GAT88232.1, GAT88233.1
Mixed, incl. CHAP domain, and Exodeoxyribonuclease V complex: GAT88220.1, GAT88223.1, GAT88224.1, GAT88225.1, GAT88226.1, GAT88227.1, GAT88228.1, GAT88229.1, GAT88231.1, GAT88233.1
Mixed, incl. TraD/TraG, TraM recognition site, and IrrE N-terminal-like domain: GAT88225.1, GAT88226.1, GAT88227.1, GAT88228.1, GAT88229.1
Mostly uncharacterized, incl. DNA helicase activity, and CHAP domain: GAT86766.1, GAT88182.1, GAT89583.1, GAT89584.1, GAT89585.1, GAT89586.1, GAT89587.1, GAT89588.1, GAT89589.1, GAT89590.1, GAT89591.1, GAT89592.1, GAT89593.1, GAT89594.1, GAT89595.1, GAT89596.1, GAT89597.1, GAT89598.1, GAT89599.1, GAT89600.1
Mixed, incl. CHAP domain, and TraD/TraG, TraM recognition site: GAT89588.1, GAT89589.1, GAT89590.1, GAT89591.1, GAT89592.1, GAT89593.1, GAT89594.1, GAT89595.1, GAT89597.1, GAT89598.1
Mixed, incl. TraD/TraG, TraM recognition site, and Inhibition of nitric oxide production: GAT89588.1, GAT89589.1, GAT89590.1, GAT89591.1, GAT89592.1
Mixed, incl. Alcohol dehydrogenase-like, N-terminal, and Pentose and glucuronate interconversions: GAT86637.1, GAT86668.1, GAT86978.1, GAT85503.1, GAT85504.1, GAT85505.1, GAT87402.1, GAT87404.1, GAT87405.1, GAT87406.1, GAT87407.1, GAT87408.1, araA, GAT87426.1, araB, GAT87428.1, GAT87429.1, xylA, GAT87524.1, GAT85628.1, GAT85629.1, GAT85630.1, GAT85631.1, GAT85632.1, GAT88330.1, GAT88401.1, GAT88423.1, GAT88424.1, GAT88425.1, GAT89149.1, GAT89148.1, GAT89150.1, GAT89226.1, GAT89227.1, GAT89403.1, GAT89739.1, GAT89740.1, GAT89741.1, GAT89742.1, GAT86100.1, GAT86103.1, GAT86136.1
Mixed, incl. Exodeoxyribonuclease V complex, and DNA helicase activity: GAT88182.1, GAT89583.1, GAT89584.1, GAT89585.1, GAT89586.1, GAT89587.1
Mixed, incl. Alcohol dehydrogenase-like, N-terminal, and Esterase-like: GAT86637.1, GAT86668.1, GAT86978.1, GAT85503.1, GAT85504.1, GAT85505.1, GAT87524.1, GAT85628.1, GAT85629.1, GAT85630.1, GAT85631.1, GAT85632.1, GAT88330.1, GAT88401.1, GAT89403.1, GAT89739.1, GAT89740.1, GAT89741.1, GAT89742.1, GAT86103.1, GAT86136.1
Mixed, incl. DNA strand exchange activity, and DNA modification: GAT86580.1, GAT86581.1, GAT86641.1, GAT86643.1, GAT86644.1, GAT87057.1, GAT88276.1, GAT88277.1, GAT88278.1, GAT88279.1, GAT88433.1, GAT88434.1, GAT88435.1, GAT89605.1, GAT89606.1, GAT89607.1, GAT89608.1, GAT89609.1, GAT85928.1, GAT85930.1, GAT86049.1, GAT86050.1, GAT86051.1, GAT86052.1, GAT86055.1
Mixed, incl. DNA strand exchange activity, and MOSC domain: GAT87057.1, GAT88276.1, GAT88277.1, GAT88278.1, GAT88279.1, GAT89605.1, GAT89606.1, GAT89607.1, GAT89608.1, GAT89609.1, GAT86055.1
DNA strand exchange activity, and MOSC domain: GAT87057.1, GAT88276.1, GAT88277.1, GAT88278.1, GAT88279.1, GAT86055.1
Alcohol dehydrogenase, zinc-type, conserved site, and Esterase-like: GAT86637.1, GAT86668.1, GAT86978.1, GAT87524.1, GAT85628.1, GAT85629.1, GAT85630.1, GAT85631.1, GAT85632.1, GAT88330.1, GAT89403.1, GAT86103.1, GAT86136.1
Mixed, incl. Chromatin remodeling: GAT89605.1, GAT89606.1, GAT89607.1, GAT89608.1, GAT89609.1
Mixed, incl. DNA alkylation, and Viral latency: GAT86580.1, GAT86581.1, GAT86641.1, GAT86643.1, GAT86644.1, GAT85928.1, GAT85930.1, GAT86049.1, GAT86050.1, GAT86051.1, GAT86052.1
Mixed, incl. Viral latency, and DNA-methyltransferase activity: GAT86581.1, GAT86049.1, GAT86050.1, GAT86051.1, GAT86052.1
Cellular response to aldehyde, and Zinc-binding dehydrogenase: GAT86637.1, GAT86978.1, GAT87524.1, GAT89403.1, GAT86136.1
Mixed, incl. Potassium ion transport, and Endonuclease: GAT86390.1, GAT86392.1, GAT86986.1, GAT86987.1, GAT86988.1, GAT86989.1, GAT85523.1, GAT87303.1, GAT87304.1, GAT87305.1, GAT87306.1, GAT87665.1, GAT87666.1, GAT87810.1, GAT85598.1, GAT85597.1, GAT85599.1, GAT88152.1, GAT88153.1, GAT88154.1, GAT88155.1, GAT88158.1, GAT88159.1, GAT88160.1, GAT88161.1, GAT85644.1, GAT85645.1, GAT85646.1, GAT88769.1, GAT89237.1, GAT85401.1, GAT85402.1, GAT85403.1, GAT85404.1
Mixed, incl. Potassium ion transport, and TRAM domain: GAT85523.1, GAT88152.1, GAT88153.1, GAT88154.1, GAT88155.1, GAT88158.1, GAT88159.1, GAT88160.1, GAT88161.1, GAT85401.1, GAT85402.1, GAT85403.1, GAT85404.1
Potassium uptake protein TrkA, and TRAM domain: GAT85523.1, GAT88152.1, GAT88153.1, GAT88154.1, GAT88155.1
Mixed, incl. HNH endonuclease, and CGNR zinc finger: GAT86390.1, GAT86986.1, GAT86987.1, GAT86988.1, GAT86989.1, GAT87305.1, GAT87306.1, GAT87665.1, GAT87666.1, GAT87810.1, GAT85598.1, GAT85597.1, GAT85599.1, GAT89237.1
Mixed, incl. HNH endonuclease, and CGNR zinc finger: GAT86390.1, GAT86988.1, GAT86989.1, GAT87305.1, GAT87306.1, GAT87810.1, GAT89237.1
Nickel cation binding: ureD, ureG, GAT89160.1, ureE, ureC, ureB, GAT89164.1
Mostly uncharacterized, incl. Domain of unknown function DUF202, and Styrene degradation: GAT87060.1, GAT87061.1, GAT87062.1, GAT87063.1, GAT87064.1, GAT87065.1, GAT87066.1, GAT87067.1, GAT87069.1, GAT87070.1, GAT87071.1, GAT85556.1, GAT85557.1, GAT85559.1, GAT85560.1, GAT85562.1, GAT87659.1, GAT87957.1, GAT87958.1, GAT87959.1, GAT87960.1, GAT87961.1, GAT87962.1, GAT87963.1, GAT86166.1, GAT86167.1, GAT86168.1, GAT86172.1
Mostly uncharacterized, incl. Styrene degradation, and Toxin activity: GAT87060.1, GAT87061.1, GAT87062.1, GAT87063.1, GAT87064.1, GAT87065.1, GAT87066.1, GAT87067.1, GAT87069.1, GAT87070.1, GAT87071.1, GAT87957.1, GAT87958.1, GAT87959.1, GAT87960.1, GAT87961.1, GAT87962.1, GAT87963.1
Mixed, incl. Toxin activity, and Methane metabolism: GAT87060.1, GAT87061.1, GAT87062.1, GAT87063.1, GAT87064.1, GAT87065.1, GAT87066.1
Zinc-binding dehydrogenase, and Aldehyde dehydrogenase, cysteine active site: GAT86668.1, GAT85628.1, GAT85629.1, GAT85630.1, GAT85631.1
Mixed, incl. Peptidoglycan muralytic activity, and Styrene degradation: GAT87958.1, GAT87959.1, GAT87960.1, GAT87961.1, GAT87962.1
Mixed, incl. Domain of unknown function DUF202, and Macro domain-like: GAT85556.1, GAT85557.1, GAT85559.1, GAT85560.1, GAT85562.1, GAT87659.1, GAT86166.1, GAT86167.1, GAT86168.1, GAT86172.1
Mixed, incl. Methylglyoxal catabolic process, and Protein serine/threonine kinase activity: GAT85556.1, GAT85557.1, GAT85559.1, GAT85560.1, GAT85562.1
Domain of unknown function DUF202, and Macro domain-like: GAT87659.1, GAT86166.1, GAT86167.1, GAT86168.1, GAT86172.1
Mostly uncharacterized, incl. Synthesis and degradation of ketone bodies: GAT88942.1, GAT88943.1, GAT88944.1, GAT88945.1, GAT88946.1, GAT88947.1
Mixed, incl. Amino acid permease, and Amino acid permease: GAT86523.1, GAT86526.1, GAT86567.1, GAT86568.1, GAT86574.1, GAT86576.1, GAT86577.1, GAT85508.1, GAT85509.1, GAT85510.1, GAT85511.1, GAT85512.1, GAT85513.1, GAT87483.1, GAT87521.1, GAT87733.1, GAT87734.1, GAT87735.1, GAT87955.1, GAT87954.1, GAT87956.1, GAT85604.1, GAT88066.1, GAT88067.1, GAT88068.1, GAT88069.1, GAT88070.1, GAT88071.1, GAT88072.1, GAT88179.1, GAT88455.1, GAT88456.1, GAT88457.1, GAT88458.1, GAT88459.1, GAT88460.1, GAT88461.1, GAT88462.1, GAT89241.1, GAT89671.1, GAT89672.1, GAT89673.1, GAT89827.1, GAT89829.1, GAT89844.1, GAT89846.1, GAT89845.1
Mixed, incl. Amino acid permease, and Amino acid permease: GAT86523.1, GAT86526.1, GAT86567.1, GAT86568.1, GAT86574.1, GAT86576.1, GAT86577.1, GAT87483.1, GAT87521.1, GAT87733.1, GAT87734.1, GAT87735.1, GAT87955.1, GAT87954.1, GAT87956.1, GAT85604.1, GAT88179.1, GAT88455.1, GAT88456.1, GAT88457.1, GAT88458.1, GAT88459.1, GAT88460.1, GAT88461.1, GAT88462.1, GAT89241.1, GAT89844.1, GAT89846.1, GAT89845.1
Amino acid permease, and Amino acid permease: GAT86523.1, GAT86526.1, GAT86567.1, GAT86568.1, GAT86574.1, GAT86576.1, GAT86577.1, GAT87483.1, GAT87521.1, GAT87733.1, GAT87734.1, GAT87735.1, GAT85604.1, GAT88179.1, GAT89241.1
Amino acid/polyamine transporter I, and Amino acid permease: GAT86523.1, GAT86526.1, GAT86567.1, GAT86568.1, GAT86574.1, GAT86576.1, GAT86577.1, GAT87521.1, GAT88179.1, GAT89241.1
Amino acid/polyamine transporter I: GAT86567.1, GAT86568.1, GAT87521.1, GAT88179.1, GAT89241.1
Amino acid permease, conserved site, and FAD-NAD(P)-binding: GAT87483.1, GAT87733.1, GAT87734.1, GAT87735.1, GAT85604.1
Mostly uncharacterized, incl. PRC-barrel-like superfamily, and protein-DNA covalent cross-linking: GAT87955.1, GAT87954.1, GAT87956.1, GAT88455.1, GAT88456.1, GAT88457.1, GAT88458.1, GAT88459.1, GAT88460.1, GAT88461.1, GAT88462.1
Mixed, incl. protein-DNA covalent cross-linking, and PAS domain: GAT88458.1, GAT88459.1, GAT88460.1, GAT88461.1, GAT88462.1
